7962 (GEMsforTrophicLevels): Galactose metabolism
Organism: Cyprinus carpio
18 reactions and 55 genes.

1. HMR_3944, EC 2.7.7.9
   glucose-1-phosphate + H+ + UTP -> PPi + UDP-glucose  (cytosol)
   Genes: ENSCCRG00000017630 or ENSCCRG00000017797 or ENSCCRG00000018829 or ENSCCRG00000024567
   Evidence: PMID 223665, 4433565, 4436332, 6318818, 6320876, 8612650

2. HMR_4128, EC 5.1.3.2
   UDP-galactose <-> UDP-glucose  (cytosol)
   Genes: ENSCCRG00000019203
   Evidence: PMID 191453, 845161

3. HMR_4130, EC 2.7.1.6
   ATP + galactose -> ADP + alpha-D-galactose-1-phosphate + H+  (cytosol)
   Genes: ENSCCRG00000006667 or ENSCCRG00000046523

4. HMR_4303, EC 3.2.1.10, 3.2.1.20, 3.2.1.48
   H2O + sucrose -> fructose + glucose  (extracellular)
   Genes: ENSCCRG00000012337 or LOC109113428 or ENSCCRG00000028068 or ENSCCRG00000031922 or ENSCCRG00000032330 or ENSCCRG00000036192 or ENSCCRG00000047061 or ENSCCRG00000052217
   Evidence: PMID 12055199

5. HMR_4832, EC 3.2.1.23
   3-keto-beta-D-galactose + glucose <-> 3-ketolactose + H2O  (extracellular)
   Genes: (ENSCCRG00000003080 or ENSCCRG00000012078 or ENSCCRG00000012080 or ENSCCRG00000012086 or ENSCCRG00000044148) and (ENSCCRG00000001579 or ENSCCRG00000007967) and ENSCCRG00000006077 and ENSCCRG00000018962
   Evidence: PMID 3109378

6. Lactose: (Acceptor) 3-Oxidoreductase, EC 1.1.99.13
   lactose + NAD+ <-> 3-ketolactose + H+ + NADH  (extracellular)

7. HMR_4414, EC 2.7.1.6
   ATP + galactose -> ADP + galactose-1-phosphate + H+  (cytosol)
   Genes: ENSCCRG00000006667 or ENSCCRG00000046523
   Evidence: PMID 8908517

8. HMR_4415, EC 3.2.1.23, 3.2.1.108
   H2O + lactose -> galactose + glucose  (extracellular)
   Genes: (ENSCCRG00000003080 or ENSCCRG00000012078 or ENSCCRG00000012080 or ENSCCRG00000012086 or ENSCCRG00000044148) and (ENSCCRG00000001579 or ENSCCRG00000007967) and ENSCCRG00000006077 and ENSCCRG00000018962
   Evidence: PMID 6786877

9. HMR_4416, EC 3.2.1.22, 3.2.1.23
   galactosylglycerol + H2O -> galactose + glycerol  (extracellular)
   Genes: ENSCCRG00000018962 or ENSCCRG00000025889 or ENSCCRG00000049552
   Evidence: PMID 3569296

10. HMR_7674, EC 2.4.1.22
   glucose + UDP-galactose -> H+ + lactose + UDP  (Golgi apparatus)
   Genes: ENSCCRG00000007980 or ENSCCRG00000009645 or ENSCCRG00000011705 or ENSCCRG00000014230 or b4galt2

11. Ketohexokinase, EC 2.7.1.3
   ATP + D-tagatose -> ADP + D-tagatose-6-phosphate + H+  (cytosol)
   Genes: ENSCCRG00000044397 or ENSCCRG00000047171

12. HMR_4774, EC 2.7.1.11
   CDP + H+ + tagatose-1,6-bisphosphate <-> CTP + D-tagatose-6-phosphate  (cytosol)
   Genes: ENSCCRG00000004550 or ENSCCRG00000013643 or ENSCCRG00000016056 or ENSCCRG00000021896 or ENSCCRG00000023195 or ENSCCRG00000031710 or ENSCCRG00000031972 or ENSCCRG00000043170 or pfkma or ENSCCRG00000052130 or ENSCCRG00000052731
   Evidence: PMID 131802, 1810251, 193556, 2987258, 6091737

13. HMR_4775, EC 2.7.1.11
   D-tagatose-6-phosphate + ITP <-> H+ + IDP + tagatose-1,6-bisphosphate  (cytosol)
   Genes: ENSCCRG00000004550 or ENSCCRG00000013643 or ENSCCRG00000016056 or ENSCCRG00000021896 or ENSCCRG00000023195 or ENSCCRG00000031710 or ENSCCRG00000031972 or ENSCCRG00000043170 or pfkma or ENSCCRG00000052130 or ENSCCRG00000052731
   Evidence: PMID 131802, 1810251

14. Fructose-Bisphosphate Aldolase, EC 4.1.2.13
   D-tagatose-6-phosphate <-> DHAP + glyceraldehyde  (cytosol)
   Genes: ENSCCRG00000011569 or ENSCCRG00000012318 or ENSCCRG00000014654 or ENSCCRG00000017547 or ENSCCRG00000021052 or ENSCCRG00000022272 or LOC122133997 or ENSCCRG00000047119

15. D-Tagatose 1-Phosphate D-Glyceraldehyde-3-Phosphate-Lyase, EC 4.1.2.13
   D-Tagatose 1-Phosphate <-> DHAP + glyceraldehyde  (cytosol)
   Genes: ENSCCRG00000012318 or ENSCCRG00000022272 or ENSCCRG00000047119
   Evidence: PMID 2996495, 6284103, 6298387

16. HMR_8764, EC 3.2.1.108
   H2O + lactose -> galactose + glucose  (lysosome)
   Genes: ENSCCRG00000003080 or ENSCCRG00000012078 or ENSCCRG00000012080 or ENSCCRG00000012086 or ENSCCRG00000044148

17. HMR_8766, EC 1.1.1.21
   galactose + H+ + NADPH <-> galactitol + NADP+  (cytosol)
   Genes: ENSCCRG00000001707 or ENSCCRG00000016111 or ENSCCRG00000048209

18. Ketohexokinase (D-Tagatose), EC 2.7.1.3
   ATP + D-tagatose -> ADP + H+ + D-Tagatose 1-Phosphate  (cytosol)
   Genes: ENSCCRG00000044397 or ENSCCRG00000047171
   Evidence: PMID 2996495, 6284103, 6298387

Genes: ENSCCRG00000017630, ENSCCRG00000017797, ENSCCRG00000018829, ENSCCRG00000024567, ENSCCRG00000019203, ENSCCRG00000006667, ENSCCRG00000046523, ENSCCRG00000012337, LOC109113428, ENSCCRG00000028068, ENSCCRG00000031922, ENSCCRG00000032330, ENSCCRG00000036192, ENSCCRG00000047061, ENSCCRG00000052217, ENSCCRG00000003080, ENSCCRG00000012078, ENSCCRG00000012080, ENSCCRG00000012086, ENSCCRG00000044148, ENSCCRG00000001579, ENSCCRG00000007967, ENSCCRG00000006077, ENSCCRG00000018962, ENSCCRG00000025889, ENSCCRG00000049552, ENSCCRG00000004550, ENSCCRG00000013643, ENSCCRG00000016056, ENSCCRG00000021896, ENSCCRG00000023195, ENSCCRG00000031710, ENSCCRG00000031972, ENSCCRG00000043170, pfkma, ENSCCRG00000052130, ENSCCRG00000052731, ENSCCRG00000007980, ENSCCRG00000009645, ENSCCRG00000011705, ENSCCRG00000014230, b4galt2, ENSCCRG00000044397, ENSCCRG00000047171, ENSCCRG00000011569, ENSCCRG00000012318, ENSCCRG00000014654, ENSCCRG00000017547, ENSCCRG00000021052, ENSCCRG00000022272, LOC122133997, ENSCCRG00000047119, ENSCCRG00000001707, ENSCCRG00000016111, ENSCCRG00000048209